L-phenylalanine biosynthesis in Comamonas testosteroni

Class: Amino-acid biosynthesis. Proteins placed by automatic annotation (unreviewed entries).

Sub-pathway: phenylpyruvate from prephenate
Step 1 of 1: prephenate dehydratase (EC 4.2.1.51); chorismate mutase (EC 5.4.99.5). Genes: pheA (NCTC10698_01800, A0A1Y1JEW1), DZC30_08385 (A0A373FN77)
  prephenate + H(+) = 3-phenylpyruvate + CO2 + H2O [RHEA:21648]
  chorismate = prephenate [RHEA:13897]
